Organism: Mus musculus
Source: Rat Genome Database disease ontology annotations
Further genes annotated only to more specific terms: 566
Evidence codes: ISO sequence orthology

Genes annotated directly (21):
- Serpina3n (serine (or cysteine) peptidase inhibitor, clade A, member 3N): ISO from CTD PMID:15342952
- Gdpd3 (glycerophosphodiester phosphodiesterase domain containing 3): ISO from CTD PMID:15342952
- Fads2 (fatty acid desaturase 2): ISO from CTD PMID:21123845
- Wipi1 (WD repeat domain, phosphoinositide interacting 1): ISO from CTD PMID:15342952
- Inhbe (inhibin beta-E): ISO from CTD PMID:17175557
- Ap1s1 (adaptor protein complex AP-1, sigma 1): ISO from CTD PMID:17175557
- Nr0b2 (nuclear receptor subfamily 0, group B, member 2): ISO from CTD PMID:15342952
- Srebf2 (sterol regulatory element binding factor 2): ISO PMID:17524234
- Nupr1 (nuclear protein transcription regulator 1): ISO from CTD PMID:17175557
- Scd2 (stearoyl-Coenzyme A desaturase 2): ISO from CTD PMID:21123845
- Asah1 (N-acylsphingosine amidohydrolase 1): ISO from CTD PMID:15342952
- Asns (asparagine synthetase): ISO from CTD PMID:17175557
- Tagln (transgelin): ISO from CTD PMID:15342952
- Fndc4 (fibronectin type III domain containing 4): ISO from CTD PMID:15342952
- Pparg (peroxisome proliferator activated receptor gamma): ISO from CTD PMID:21123845
- Hpn (hepsin): ISO from CTD PMID:15342952
- Slc2a3 (solute carrier family 2 (facilitated glucose transporter), member 3): ISO from CTD PMID:15342952
- Lss (lanosterol synthase): ISO from CTD PMID:15342952
- Fabp1 (fatty acid binding protein 1, liver): ISO from CTD PMID:15342952
- Depp1 (DEPP1 autophagy regulator): ISO from CTD PMID:15342952
- Srebf1 (sterol regulatory element binding transcription factor 1): ISO PMID:17524234

Disease: lipid storage disease
A lysosomal storage disease that involves the accumulation of harmful amounts of lipids (fats) in some of the body's cells and tissues.
Identifier: DOID:9455
Synonyms: inborn lipid storage disorder; lipidoses; Lipidosis; lipoidosis; lipoid storage diseas; steatosis
Parent terms: is a lipid metabolism disorder; is a lysosomal storage disease
Child terms with annotated genes: Farber lipogranulomatosis (2); Chanarin-Dorfman syndrome (2); lysosomal acid lipase deficiency (2); mucolipidosis (9); Siddiqi syndrome (1); Sjogren-Larsson syndrome (2); neuronal ceroid lipofuscinosis (68); sphingolipidosis (51); xanthomatosis (47); Phospholipidosis (1); steatotic liver disease (420)
